Tyrosine, Tryptophan, and Phenylalanine Metabolism in Lactobacillus shenzhenensis LY 73
Subsystem of EMBL GEMs Lactobacillus shenzhenensis LY 73, a genome-scale metabolic model of Lactobacillus shenzhenensis LY 73. It holds 10 reactions and 6 genes.
The model file names no subsystems; reactions are grouped by the subsystem or pathway that their identifiers have in BiGG, VMH, KEGG or MetaCyc, so a group may be only a fragment of its pathway.

reaction | equation | compartment | EC | gene rule | PMID
Phenylalanine transaminase | 2-Oxoglutarate + L-Phenylalanine <=> L-Glutamate + Phenylpyruvate | cytosol | 2.6.1.9 | WP_040536608.1 | -
Tyrosine transaminase | 2-Oxoglutarate + L-Tyrosine <=> 3-(4-Hydroxyphenyl)pyruvate + L-Glutamate | cytosol | 2.6.1.1, 2.6.1.5, 2.6.1.57 | - | -
Indolepyruvate ferredoxin oxidoreductase (phenylpyvurate) | CoA + Phenylpyruvate + Ferredoxin (oxidized form 4:2) <=> CO2 + H+ + Phenylacetyl-CoA + Ferredoxin (reduced form 4:2) | cytosol | - | - | -
Shikimate kinase | ATP + Shikimate => ADP + H+ + Shikimate 5-phosphate | cytosol | 2.7.1.71 | WP_022528335.1 | -
3-phosphoshikimate 1-carboxyvinyltransferase | Phosphoenolpyruvate + Shikimate 5-phosphate <=> 5-O-(1-Carboxyvinyl)-3-phosphoshikimate + Phosphate | cytosol | 2.5.1.19 | WP_040534249.1 | -
Chorismate synthase | 5-O-(1-Carboxyvinyl)-3-phosphoshikimate => Chorismate + Phosphate | cytosol | 4.2.3.5 | WP_022528337.1 | -
Chorismate mutase | Chorismate => Prephenate | cytosol | 5.4.99.5 | WP_022530291.1 | -
Prephenate dehydrogenase | NAD+ + Prephenate => 3-(4-Hydroxyphenyl)pyruvate + CO2 + NADH | cytosol | 1.3.1.12 | WP_040534249.1 | -
Prephenate dehydratase | H+ + Prephenate => CO2 + H2O + Phenylpyruvate | cytosol | 4.2.1.91 | WP_022530291.1 | -
Tryptophan synthase (indole) | Indole + L-Serine => H2O + L-Tryptophan | cytosol | 4.2.1.20 | WP_022528495.1 | -